MapMan bin: Cell wall organisation > cellulose > cellulose synthase complex (CSC) > CSC trafficking
Species: Chara braunii
Database: MapMan bin assignment (PLAZA 5.0)
Identifier: 21.1.1.3
Parent bin: Cell wall organisation > cellulose > cellulose synthase complex (CSC)
Child terms with annotated genes: Cell wall organisation > cellulose > cellulose synthase complex (CSC) > CSC trafficking > regulatory protein (PATROL1) (1)

Cell wall organisation > cellulose > cellulose synthase complex (CSC) > CSC trafficking > regulatory protein (PATROL1) (1):
CBR_g23529
